Organism: Chromochloris zofingiensis
Source: CzofingiensisCyc enzyme list, placed on PMN pathways by enzyme name (computationally predicted pathway/genome database)

Reaction steps:
1. S-adenosyl-L-methionine + 5-amino-1-(5-phospho-β-D-ribosyl)imidazole => 4-amino-2-methyl-5-(phosphooxymethyl)pyrimidine + 5'-deoxyadenosine + L-methionine + formate + carbon monoxide + 3 H+ (EC 4.1.99.17)
   enzyme: phosphomethylpyrimidine synthase, encoded by Cz11g21070, Cz11g21060
2. 4-amino-2-methyl-5-(phosphooxymethyl)pyrimidine + ATP => 4-amino-2-methyl-5-(diphosphooxymethyl)pyrimidine + ADP (EC 2.7.4.7)
   enzyme: phosphomethylpyrimidine kinase, encoded by Cz06g32060
3. glycine + a [protein]-L-cysteine + NAD+ => 2-carboxylate-4-methyl-5-beta-(ethyl adenosine 5-diphosphate) thiazole + nicotinamide + a [protein]-2-aminoprop-2-enoate + 3 H2O + 2 H+ (EC 2.4.2.60)
4. 2-carboxylate-4-methyl-5-beta-(ethyl adenosine 5-diphosphate) thiazole + H2O => AMP + 4-methyl-5-(2-phosphooxyethyl)thiazole + CO2 + H+
5. 4-methyl-5-(2-phosphooxyethyl)thiazole + 4-amino-2-methyl-5-(diphosphooxymethyl)pyrimidine + H+ => thiamine phosphate + diphosphate (EC 2.5.1.3)
   enzyme: thiamine phosphate synthase, encoded by Cz08g11170, Cz15g20150, Cz06g32060, Cz09g09020
6. thiamine phosphate + H2O => thiamine + phosphate (EC 3.1.3.100)
   no enzyme is linked to this step in the database
7. thiamine + ATP => H+ + thiamine diphosphate + AMP (EC 2.7.6.2)
   enzyme: thiamine pyrophosphokinase, encoded by Cz08g32180, Cz06g24070

Genes (8): Cz11g21070, Cz11g21060, Cz06g32060, Cz08g11170, Cz15g20150, Cz09g09020, Cz08g32180, Cz06g24070

The pathway described above is: superpathway of thiamine diphosphate biosynthesis III (eukaryotes)

Identifier: THISYNARA-PWY
Synonyms: vitamin B1 biosynthesis IV (eukaryotes); thiamine diphosphate biosynthesis (plants)
Pathway class: Thiamine Biosynthesis
Sub-pathways: thiamine diphosphate biosynthesis IV (eukaryotes); 4-amino-2-methyl-5-diphosphomethylpyrimidine biosynthesis
Evidence in the reference record: computational

Summary (from the reference record of this pathway):
General Background Thiamine diphosphate, also known as vitamin B1, is known to play a fundamental role in energy metabolism. It is an essential cofactor for a variety of enzymes such as transketolase, pyruvate dehydrogenase, pyruvate decarboxylase, and α-ketoglutarate dehydrogenase [PMID 15326535]. Its discovery followed from the original early research on the anti-beriberi factor found in rice bran. Beriberi, a neurological disease, was particularly prevalent in Asia, where the refining of rice resulted in the removal of the thiamine-containing husk. Thiamine is synthesized de novo by microorganisms, plants and some lower eukaryotes (e.g. Plasmodium), but not by higher eukaryotes, which must obtain it through their diet. About This Pathway The thiamine biosynthesis pathway illustrated here has been most extensively studied in the yeast Saccharomyces cerevisiae and the plant Arabidopsis thaliana col. Thiamine phosphate is formed by the coupling of two moieties, the pyrimidine 4-amino-2-methyl-5-(diphosphomethyl)pyrimidine and the thiazole 4-methyl-5-(2-phosphooxyethyl)thiazole, which are produced by two different pathways. In eukaryotes thiamine phosphate is first dephosphorylated intothiamine, which is diphosphorylated to thiamine diphosphate, the activive form of thiamine. The occurrence of thiamine triphosphate in plants has also been demonstrated; however the physiological function of that compound remains to be shown [PMID 12943234]. While many of the enzymes involved in eukaryotic thiamine biosynthesis have been identified, most of the enzymes have not been extensively characterized at a biochemical level. Moreover, several steps in the pathway require further clarification. For example, the source of the sulfur in thiazole has not been identified, and the gene encoding the putative TMP phosphatase has not been discovered. The subcellular compartmentalization of thiamine biosynthesis is also a subject of on-going investigation. The Arabidopsis proteins TH1, ThiC, and TH1 all localize to the chloroplasts [PMID 18048325, 18332905, 17174261, 11575719], but THI1 can also localize to the mitochondria [PMID 11575719]. The downstream TPK1 and TPK2 enzymes are both cytosolic in Arabidopsis [PMID 17611796], suggesting that intermediates in the vitamin B1 biosynthesis pathway may need to be transported out of organelles for thiamine diphosphate synthesis to be completed. In addition, because TPP is used as a cofactor for enzymes present in different organelles, TPP transporters likely exist as well [PMID 17611796].
